AMP biosynthesis via salvage pathway in Domibacillus mangrovi

Class: Purine metabolism. Proteins placed by automatic annotation (unreviewed entries).

Sub-pathway: AMP from ADP
Step 1 of 1: adenylate kinase (EC 2.7.4.3). Genes: adk (BLL40_12680, A0A1Q5P0W1)
  AMP + ATP = 2 ADP [RHEA:12973]

Sub-pathway: AMP from adenine
Step 1 of 1: adenine phosphoribosyltransferase (EC 2.4.2.7). Genes: apt (BLL40_01915, A0A1Q5P7S4)
  AMP + diphosphate = 5-phospho-alpha-D-ribose 1-diphosphate + adenine [RHEA:16609]
